Organism: Arabis alpina
Source: PlantRegMap
Method: promoter motif matches that lie in conserved elements or pass the FunTFBS conservation filter

Targets with a functional binding site (FunTFBS) (22):
AALP_AA1G130300, AALP_AA1G274000, AALP_AA2G075200, AALP_AA2G193700, AALP_AA3G003400, AALP_AA3G141300, AALP_AA3G333700, AALP_AA3G344700, AALP_AA3G374500, AALP_AA4G079400, AALP_AA4G129800, AALP_AA4G132000, AALP_AA4G179100, AALP_AA4G221200, AALP_AA4G240100, AALP_AA5G172900, AALP_AA6G251800, AALP_AA7G268800, AALP_AA8G138600, AALP_AA8G214600, AALP_AAs42393U000300, AALP_AAs48252U000300

Targets with a motif in a conserved element (56):
AALP_AA1G034100, AALP_AA1G168100, AALP_AA1G206700, AALP_AA1G245400, AALP_AA1G273100, AALP_AA1G276800, AALP_AA2G112300, AALP_AA2G123100, AALP_AA2G235600, AALP_AA2G258900, AALP_AA3G002600, AALP_AA3G013000, AALP_AA3G054900, AALP_AA3G079400, AALP_AA3G136700, AALP_AA3G145000, AALP_AA3G179600, AALP_AA3G179700, AALP_AA3G229200, AALP_AA3G317100, AALP_AA3G343200, AALP_AA4G068600, AALP_AA4G171300, AALP_AA4G224300, AALP_AA4G273200,
AALP_AA4G273300, AALP_AA5G035000, AALP_AA5G058200, AALP_AA5G066100, AALP_AA5G091500, AALP_AA5G188200, AALP_AA5G201400, AALP_AA5G213100, AALP_AA5G222100, AALP_AA5G224300, AALP_AA6G030400, AALP_AA6G082200, AALP_AA6G089700, AALP_AA6G146500, AALP_AA6G147000, AALP_AA6G263700, AALP_AA7G116100, AALP_AA7G155100, AALP_AA8G086900, AALP_AA8G142200, AALP_AA8G236600, AALP_AA8G281700, AALP_AA8G294500, AALP_AA8G337200, AALP_AA8G355100,
AALP_AA8G380200, AALP_AA8G436000, AALP_AA8G452100, AALP_AA8G481000, AALP_AAs45999U000400, AALP_AAs65441U000300

Regulon: AALP_AA8G163200 targets
